# PI4K2B
Organism: Homo sapiens
Evidence: text mining, prediction, high-throughput screens or automatic expansion of pathway diagrams; not curated as such by hand
Identifier: Q8TCG2
Protein name: Phosphatidylinositol 4-kinase type 2-beta

Text-mined or predicted regulation:
- Transcription factors without a cited paper, each regulates transcription of PI4K2B: CEBPA, CTCF, EGR1, ETS1, FOS, FOXA1, FOXP1, GATA2, GATA3, MITF, STAT1, TFAP2C, ZNF263 [PAZAR, DoRothEA confidence D]; E2F4 [HOCOMOCO, JASPAR, PAZAR, DoRothEA confidence C]; HNF4A [JASPAR, PAZAR, DoRothEA confidence C]